# Cell cycle organisation > cytokinesis > phragmoplast microtubule organization

Organism: Cucumis sativus L.
Source: MapMan bin assignment (PLAZA 5.0)

Cell cycle organisation > cytokinesis > phragmoplast microtubule organization > microtubule plus-end-tracking protein (EB1) (3):
CsaV3_6G043540, CsaV3_2G035590, CsaV3_1G005310

Cell cycle organisation > cytokinesis > phragmoplast microtubule organization > Kinesin-12-regulating protein kinase (TIO) (1):
CsaV3_5G005350

Cell cycle organisation > cytokinesis > phragmoplast microtubule organization > protein kinase (RUK) (1):
CsaV3_3G014080

Cell cycle organisation > cytokinesis > phragmoplast microtubule organization > microtubule-based motor protein (Kinesin-10) (1):
- CsaV3_2G012640

Cell cycle organisation > cytokinesis > phragmoplast microtubule organization > microtubule-associated protein (MAP65-3) (2):
- CsaV3_3G016350
- CsaV3_5G005380

Cell cycle organisation > cytokinesis > phragmoplast microtubule organization > microtubule-associated protein (MAP65-2) (1):
CsaV3_3G004740

Cell cycle organisation > cytokinesis > phragmoplast microtubule organization > phragmoplast integrity regulator (Kinesin-12) (3):
- CsaV3_1G004510
- CsaV3_2G014220
- CsaV3_6G000140

Identifier: 13.4.3
Parent bin: Cell cycle organisation > cytokinesis
Child terms with annotated genes: Cell cycle organisation > cytokinesis > phragmoplast microtubule organization > microtubule plus-end-tracking protein (EB1) (3); Cell cycle organisation > cytokinesis > phragmoplast microtubule organization > Kinesin-12-regulating protein kinase (TIO) (1); Cell cycle organisation > cytokinesis > phragmoplast microtubule organization > protein kinase (RUK) (1); Cell cycle organisation > cytokinesis > phragmoplast microtubule organization > microtubule-based motor protein (Kinesin-10) (1); Cell cycle organisation > cytokinesis > phragmoplast microtubule organization > microtubule-associated protein (MAP65-3) (2); Cell cycle organisation > cytokinesis > phragmoplast microtubule organization > microtubule-associated protein (MAP65-2) (1); Cell cycle organisation > cytokinesis > phragmoplast microtubule organization > phragmoplast integrity regulator (Kinesin-12) (3)
